One subsystem of ecHumanGEM (ecModels, model), a genome-scale metabolic model of Homo sapiens: 606 reactions and 144 genes (part 1 of 2).

reaction | equation | compartment | EC | gene rule | PMID
(arm) | ADP + H2O => pmet_HMR_3998 | cytosol | - | ENTPD2 or ENTPD1 or ENTPD3 or CANT1 or ENTPD5 or ENTPD8 or ENTPD4 or ENTPD6 | -
(No1) | pmet_HMR_3998 + 0.0028935 prot_Q9Y5L3 => AMP + H+ + Pi | cytosol | - | ENTPD2 | -
(No2) | pmet_HMR_3998 + 3.5935e-06 prot_P49961 => AMP + H+ + Pi | cytosol | - | ENTPD1 | -
(No3) | pmet_HMR_3998 + 3.5935e-06 prot_O75355 => AMP + H+ + Pi | cytosol | - | ENTPD3 | -
(No4) | pmet_HMR_3998 + 0.0028935 prot_Q8WVQ1 => AMP + H+ + Pi | cytosol | - | CANT1 | -
(No5) | pmet_HMR_3998 + 0.0028935 prot_O75356 => AMP + H+ + Pi | cytosol | - | ENTPD5 | -
(No6) | pmet_HMR_3998 + 3.5935e-06 prot_Q5MY95 => AMP + H+ + Pi | cytosol | - | ENTPD8 | -
(No7) | pmet_HMR_3998 + 0.0028935 prot_Q9Y227 => AMP + H+ + Pi | cytosol | - | ENTPD4 | -
(No8) | pmet_HMR_3998 + 0.0028935 prot_O75354 => AMP + H+ + Pi | cytosol | - | ENTPD6 | -
(arm) | ATP => pmet_HMR_4000 | cytosol | - | (GUCY1B1 and GUCY1A1) or GUCY2C or ADCY2 or GUCY2F or ADCY7 or ADCY4 or GUCY2D or ADCY3 or ADCY10 or GUCY1A2 or ADCY8 or NPR2 or ADCY9 or ADCY1 or NPR1 or ADCY5 or ADCY6 | -
(No1) | pmet_HMR_4000 + 9.6787e-06 prot_Q02108 + 9.6787e-06 prot_Q02153 => cAMP + PPi | cytosol | - | GUCY1B1 and GUCY1A1 | -
(arm) | cAMP + H2O => pmet_HMR_4014 | cytosol | - | PDE4A or PDE8A or PDE6C or PDE4C or ENSG00000112541 or PDE8B or PDE4D or PDE1A or PDE1B or PDE11A or PDE6A or PDE6B or IL18BP or PDE5A or PDE6H or PDE3B or PDE1C or PDE6D or PDE9A or PDE7B or PDE3A or PDE4B or PDE6G or PDE2A or PDE7A | -
(No1) | pmet_HMR_4014 + 4.1459e-05 prot_P27815 => AMP + H+ | cytosol | - | PDE4A | -
(No2) | pmet_HMR_4014 + 4.1459e-05 prot_O60658 => AMP + H+ | cytosol | - | PDE8A | -
(No3) | pmet_HMR_4014 + 6.3131e-08 prot_P51160 => AMP + H+ | cytosol | - | PDE6C | -
(No4) | pmet_HMR_4014 + 4.1459e-05 prot_Q08493 => AMP + H+ | cytosol | - | PDE4C | -
(No5) | pmet_HMR_4014 + 4.8991e-07 prot_Q9Y233 => AMP + H+ | cytosol | - | ENSG00000112541 | -
(No6) | pmet_HMR_4014 + 4.1459e-05 prot_O95263 => AMP + H+ | cytosol | - | PDE8B | -
(No7) | pmet_HMR_4014 + 4.1459e-05 prot_Q08499 => AMP + H+ | cytosol | - | PDE4D | -
(No8) | pmet_HMR_4014 + 4.8991e-07 prot_P54750 => AMP + H+ | cytosol | - | PDE1A | -
(No9) | pmet_HMR_4014 + 4.8991e-07 prot_Q01064 => AMP + H+ | cytosol | - | PDE1B | -
(No10) | pmet_HMR_4014 + 4.1459e-05 prot_Q9HCR9 => AMP + H+ | cytosol | - | PDE11A | -
(No11) | pmet_HMR_4014 + 6.3131e-08 prot_P16499 => AMP + H+ | cytosol | - | PDE6A | -
(No12) | pmet_HMR_4014 + 6.3131e-08 prot_P35913 => AMP + H+ | cytosol | - | PDE6B | -
(No13) | pmet_HMR_4014 + 4.1459e-05 prot_O95998 => AMP + H+ | cytosol | - | IL18BP | -
(No14) | pmet_HMR_4014 + 6.3131e-08 prot_O76074 => AMP + H+ | cytosol | - | PDE5A | -
(No15) | pmet_HMR_4014 + 6.3131e-08 prot_Q13956 => AMP + H+ | cytosol | - | PDE6H | -
(No16) | pmet_HMR_4014 + 4.8991e-07 prot_Q13370 => AMP + H+ | cytosol | - | PDE3B | -
(No17) | pmet_HMR_4014 + 4.8991e-07 prot_Q14123 => AMP + H+ | cytosol | - | PDE1C | -
(No18) | pmet_HMR_4014 + 4.1459e-05 prot_O43924 => AMP + H+ | cytosol | - | PDE6D | -
(No19) | pmet_HMR_4014 + 6.3131e-08 prot_O76083 => AMP + H+ | cytosol | - | PDE9A | -
(No20) | pmet_HMR_4014 + 4.1459e-05 prot_Q9NP56 => AMP + H+ | cytosol | - | PDE7B | -
(No21) | pmet_HMR_4014 + 4.8991e-07 prot_Q14432 => AMP + H+ | cytosol | - | PDE3A | -
(No22) | pmet_HMR_4014 + 4.1459e-05 prot_Q07343 => AMP + H+ | cytosol | - | PDE4B | -
(No23) | pmet_HMR_4014 + 6.3131e-08 prot_P18545 => AMP + H+ | cytosol | - | PDE6G | -
(No24) | pmet_HMR_4014 + 4.8991e-07 prot_O00408 => AMP + H+ | cytosol | - | PDE2A | -
(No25) | pmet_HMR_4014 + 4.1459e-05 prot_Q13946 => AMP + H+ | cytosol | - | PDE7A | -
(No2) | pmet_HMR_4000 + 9.6787e-06 prot_P25092 => cAMP + PPi | cytosol | - | GUCY2C | -
(No3) | pmet_HMR_4000 + 8.1699e-06 prot_Q08462 => cAMP + PPi | cytosol | - | ADCY2 | -
(No4) | pmet_HMR_4000 + 9.6787e-06 prot_P51841 => cAMP + PPi | cytosol | - | GUCY2F | -
(No5) | pmet_HMR_4000 + 8.1699e-06 prot_P51828 => cAMP + PPi | cytosol | - | ADCY7 | -
(No6) | pmet_HMR_4000 + 8.1699e-06 prot_Q8NFM4 => cAMP + PPi | cytosol | - | ADCY4 | -
(No7) | pmet_HMR_4000 + 9.6787e-06 prot_Q02846 => cAMP + PPi | cytosol | - | GUCY2D | -
(No8) | pmet_HMR_4000 + 8.1699e-06 prot_O60266 => cAMP + PPi | cytosol | - | ADCY3 | -
(No9) | pmet_HMR_4000 + 8.1699e-06 prot_Q96PN6 => cAMP + PPi | cytosol | - | ADCY10 | -
(No10) | pmet_HMR_4000 + 9.6787e-06 prot_P33402 => cAMP + PPi | cytosol | - | GUCY1A2 | -
(No11) | pmet_HMR_4000 + 8.1699e-06 prot_P40145 => cAMP + PPi | cytosol | - | ADCY8 | -
(No12) | pmet_HMR_4000 + 9.6787e-06 prot_P20594 => cAMP + PPi | cytosol | - | NPR2 | -
(No13) | pmet_HMR_4000 + 8.1699e-06 prot_O60503 => cAMP + PPi | cytosol | - | ADCY9 | -
(No14) | pmet_HMR_4000 + 8.1699e-06 prot_Q08828 => cAMP + PPi | cytosol | - | ADCY1 | -
(No15) | pmet_HMR_4000 + 9.6787e-06 prot_P16066 => cAMP + PPi | cytosol | - | NPR1 | -
(No16) | pmet_HMR_4000 + 8.1699e-06 prot_O95622 => cAMP + PPi | cytosol | - | ADCY5 | -
(No17) | pmet_HMR_4000 + 8.1699e-06 prot_O43306 => cAMP + PPi | cytosol | - | ADCY6 | -
(arm) | 2 ADP => pmet_HMR_4002 | cytosol | - | AK2 or AK6 or AK1 or AK7 or AK3 or AK5 or AK9 or AK4 or AK8 or TAF9 | -
(No1) | pmet_HMR_4002 + 7.0952e-07 prot_P54819 => AMP + ATP | cytosol | - | AK2 | -
(No2) | pmet_HMR_4002 + 7.0952e-07 prot_Q9Y3D8 => AMP + ATP | cytosol | - | AK6 | -
(No3) | pmet_HMR_4002 + 7.0952e-07 prot_P00568 => AMP + ATP | cytosol | - | AK1 | -
(No4) | pmet_HMR_4002 + 7.0952e-07 prot_Q96M32 => AMP + ATP | cytosol | - | AK7 | -
(No5) | pmet_HMR_4002 + 7.0952e-07 prot_Q9UIJ7 => AMP + ATP | cytosol | - | AK3 | -
(No6) | pmet_HMR_4002 + 7.0952e-07 prot_Q9Y6K8 => AMP + ATP | cytosol | - | AK5 | -
(No7) | pmet_HMR_4002 + 5.5556e-07 prot_Q5TCS8 => AMP + ATP | cytosol | - | AK9 | -
(No8) | pmet_HMR_4002 + 7.0952e-07 prot_P27144 => AMP + ATP | cytosol | - | AK4 | -
(No9) | pmet_HMR_4002 + 7.0952e-07 prot_Q96MA6 => AMP + ATP | cytosol | - | AK8 | -
(arm) | 2 ADP => pmet_HMR_4004 | mitochondria | - | AK2 or AK6 or AK1 or AK7 or AK3 or AK5 or AK9 or AK4 or AK8 or TAF9 | -
(No1) | 7.0952e-07 prot_P54819 [cytosol] + pmet_HMR_4004 [mitochondria] => AMP [mitochondria] + ATP [mitochondria] | several | - | AK2 | -
(No2) | 7.0952e-07 prot_Q9Y3D8 [cytosol] + pmet_HMR_4004 [mitochondria] => AMP [mitochondria] + ATP [mitochondria] | several | - | AK6 | -
(No3) | 7.0952e-07 prot_P00568 [cytosol] + pmet_HMR_4004 [mitochondria] => AMP [mitochondria] + ATP [mitochondria] | several | - | AK1 | -
(No4) | 7.0952e-07 prot_Q96M32 [cytosol] + pmet_HMR_4004 [mitochondria] => AMP [mitochondria] + ATP [mitochondria] | several | - | AK7 | -
(No5) | 7.0952e-07 prot_Q9UIJ7 [cytosol] + pmet_HMR_4004 [mitochondria] => AMP [mitochondria] + ATP [mitochondria] | several | - | AK3 | -
(No6) | 7.0952e-07 prot_Q9Y6K8 [cytosol] + pmet_HMR_4004 [mitochondria] => AMP [mitochondria] + ATP [mitochondria] | several | - | AK5 | -
(No7) | 5.5556e-07 prot_Q5TCS8 [cytosol] + pmet_HMR_4004 [mitochondria] => AMP [mitochondria] + ATP [mitochondria] | several | - | AK9 | -
(No8) | 7.0952e-07 prot_P27144 [cytosol] + pmet_HMR_4004 [mitochondria] => AMP [mitochondria] + ATP [mitochondria] | several | - | AK4 | -
(No9) | 7.0952e-07 prot_Q96MA6 [cytosol] + pmet_HMR_4004 [mitochondria] => AMP [mitochondria] + ATP [mitochondria] | several | - | AK8 | -
(arm) | AMP + H2O => pmet_HMR_4010 | cytosol | - | ACP3 or NT5C2 or NT5C1A or NT5C3A or NT5C or NT5E or NT5C3B or RBAK or NT5C1B or NT5M or NT5C1B-RDH14 | -
(No1) | pmet_HMR_4010 + 9.6117e-07 prot_P15309 => adenosine + Pi | cytosol | - | ACP3 | -
Adenosine Kinase | adenosine + GTP => AMP + GDP + H+ | cytosol | - | - | -
Adenosine Kinase | adenosine + dGTP => AMP + dGDP + H+ | cytosol | - | - | -
(arm) | dGDP + H+ + PEP => pmet_HMR_4573 | cytosol | - | PKM or PKLR | -
(No1) | 2.3501e-07 prot_P14618 + pmet_HMR_4573 => dGTP + pyruvate | cytosol | - | PKM | -
(arm) | ADP + dGTP => pmet_HMR_4570 | cytosol | - | NME1-NME2 or NME3 or NME4 or NME5 or NME7 or NME6 or NME1 or NME2 | -
(No1) | 3.5476e-07 prot_Q13232 + pmet_HMR_4570 => ATP + dGDP | cytosol | - | NME3 | -
(No1) | ADP + dGDP + 2.1368e-06 prot_Q16774 => ATP + dGMP | cytosol | - | GUK1 | -
(arm) | dGMP + H2O => pmet_HMR_4602 | cytosol | - | ACP3 or NT5C2 or NT5C1A or NT5C3A or NT5C or NT5E or NT5C3B or RBAK or NT5C1B or NT5M or NT5C1B-RDH14 | -
(No1) | 9.6117e-07 prot_P15309 + pmet_HMR_4602 => deoxyguanosine + Pi | cytosol | - | ACP3 | -
(No1) | ATP + deoxyguanosine + 0.0039683 prot_Q16854 => ADP + dGMP + H+ | cytosol | - | DGUOK | -
(reversible) (No1) | ATP + dGMP + 2.1368e-06 prot_Q16774 => ADP + dGDP | cytosol | - | GUK1 | -
(reversible) (arm) | ATP + dGDP => pmet_HMR_4570_REV | cytosol | - | NME1-NME2 or NME3 or NME4 or NME5 or NME7 or NME6 or NME1 or NME2 | -
(reversible) (No1) | 3.1584e-07 prot_Q13232 + pmet_HMR_4570_REV => ADP + dGTP | cytosol | - | NME3 | -
(reversible) (No2) | 3.1584e-07 prot_O00746 + pmet_HMR_4570_REV => ADP + dGTP | cytosol | - | NME4 | -
(reversible) (No3) | 3.1584e-07 prot_P56597 + pmet_HMR_4570_REV => ADP + dGTP | cytosol | - | NME5 | -
(reversible) (No4) | 3.1584e-07 prot_Q9Y5B8 + pmet_HMR_4570_REV => ADP + dGTP | cytosol | - | NME7 | -
(reversible) (No5) | 3.1584e-07 prot_O75414 + pmet_HMR_4570_REV => ADP + dGTP | cytosol | - | NME6 | -
(reversible) (No6) | 3.1584e-07 prot_P15531 + pmet_HMR_4570_REV => ADP + dGTP | cytosol | - | NME1 | -
(reversible) (No7) | 3.1584e-07 prot_P22392 + pmet_HMR_4570_REV => ADP + dGTP | cytosol | - | NME2 | -
(reversible) (arm) | deoxyguanosine + Pi => pmet_HMR_4603_REV | cytosol | - | TYMP or PNP | -
(reversible) (No1) | 3.3875e-05 prot_P19971 + pmet_HMR_4603_REV => 2-deoxy-D-ribose-1-phosphate + guanine | cytosol | - | TYMP | -
(arm) | 2-deoxy-D-ribose-1-phosphate + guanine => pmet_HMR_4603 | cytosol | - | TYMP or PNP | -
(No1) | pmet_HMR_4603 + 3.3875e-05 prot_P19971 => deoxyguanosine + Pi | cytosol | - | TYMP | -
(No2) | 5.787e-06 prot_P00491 + pmet_HMR_4603 => deoxyguanosine + Pi | cytosol | - | PNP | -
(arm) | 2-deoxy-D-ribose-1-phosphate + adenine => pmet_HMR_4695 | cytosol | - | TYMP or PNP | -
(No1) | 3.3875e-05 prot_P19971 + pmet_HMR_4695 => deoxyadenosine + Pi | cytosol | - | TYMP | -
(arm) | deoxyadenosine + H2O => pmet_HMR_4694 | cytosol | - | ADA2 or ADA | -
(No1) | 1.5432e-06 prot_Q9NZK5 + pmet_HMR_4694 => deoxyinosine + NH3 | cytosol | - | ADA2 | -
(reversible) (arm) | deoxyinosine + Pi => pmet_HMR_4709_REV | cytosol | - | TYMP or PNP | -
(reversible) (No1) | 3.3875e-05 prot_P19971 + pmet_HMR_4709_REV => 2-deoxy-D-ribose-1-phosphate + hypoxanthine | cytosol | - | TYMP | -
(arm) | 2-deoxy-D-ribose-1-phosphate + hypoxanthine => pmet_HMR_4709 | cytosol | - | TYMP or PNP | -
(No1) | 3.3875e-05 prot_P19971 + pmet_HMR_4709 => deoxyinosine + Pi | cytosol | - | TYMP | -
(No2) | 2.5253e-06 prot_P00491 + pmet_HMR_4709 => deoxyinosine + Pi | cytosol | - | PNP | -
(No1) | H2O + hypoxanthine + NAD+ + 9.2593e-06 prot_P47989 => H+ + NADH + xanthine | cytosol | - | XDH | -
(No1) | H2O + NAD+ + xanthine + 1.5154e-05 prot_P47989 => H+ + NADH + urate | cytosol | - | XDH | -
Urate:Oxygen Oxidoreductase | H2O + O2 + urate => 5-hydroxyisourate + H2O2 | cytosol | 1.7.3.3 | - | -
HMR_6610 | 5-hydroxyisourate + H2O => allantoin + CO2 | cytosol | - | - | -
HMR_6609 | allantoin + H2O => allantoate + H+ | cytosol | 3.5.2.5 | - | -
(reversible) | allantoate + H+ => allantoin + H2O | cytosol | 3.5.2.5 | - | -
(No1) | allantoate + H2O + 2.4539e-07 prot_Q8N6M5 => urea + ureidoglycolate | cytosol | - | ALLC | -
(reversible) (arm) | alloxan + 2 H+ + urea => pmet_HMR_6602_REV | cytosol | - | PRDX6 or EPX or PXDN or PXDNL or LPO | -
(reversible) (No1) | 6.4152e-06 prot_P30041 + pmet_HMR_6602_REV => H2O2 + urate | cytosol | - | PRDX6 | -
RE2591C | urate => H+ + urate radical | cytosol | 2.5.1.18 | - | -
HMR_6605 | H2O + urate radical => hydroxide + urate | cytosol | - | - | -
(reversible) | hydroxide + urate => H2O + urate radical | cytosol | - | - | -
HMR_6606 | ascorbate + urate radical => monodehydroascorbate + urate | cytosol | - | - | -
(reversible) | monodehydroascorbate + urate => ascorbate + urate radical | cytosol | - | - | -
HMR 6607 | H2O + urate radical => hydroxyl radical + urate | cytosol | - | - | -
(reversible) | hydroxyl radical + urate => H2O + urate radical | cytosol | - | - | -
(arm) | H2O2 + urate => pmet_HMR_6602 | cytosol | - | PRDX6 or EPX or PXDN or PXDNL or LPO | -
(No1) | pmet_HMR_6602 + 6.4152e-06 prot_P30041 => alloxan + 2 H+ + urea | cytosol | - | PRDX6 | -
(No2) | pmet_HMR_6602 + 2.0425e-05 prot_P11678 => alloxan + 2 H+ + urea | cytosol | - | EPX | -
(No3) | pmet_HMR_6602 + 2.0425e-05 prot_Q92626 => alloxan + 2 H+ + urea | cytosol | - | PXDN | -
(No4) | pmet_HMR_6602 + 2.0425e-05 prot_A1KZ92 => alloxan + 2 H+ + urea | cytosol | - | PXDNL | -
(No5) | pmet_HMR_6602 + 2.0425e-05 prot_P22079 => alloxan + 2 H+ + urea | cytosol | - | LPO | -
(reversible) (No2) | 2.0425e-05 prot_P11678 + pmet_HMR_6602_REV => H2O2 + urate | cytosol | - | EPX | -
(reversible) (No3) | 2.0425e-05 prot_Q92626 + pmet_HMR_6602_REV => H2O2 + urate | cytosol | - | PXDN | -
(reversible) (No4) | 2.0425e-05 prot_A1KZ92 + pmet_HMR_6602_REV => H2O2 + urate | cytosol | - | PXDNL | -
(reversible) (No5) | 2.0425e-05 prot_P22079 + pmet_HMR_6602_REV => H2O2 + urate | cytosol | - | LPO | -
(reversible) | 5-hydroxyisourate + H2O2 => H2O + O2 + urate | cytosol | 1.7.3.3 | - | -
(No1) | H2O + O2 + xanthine + 1.5154e-05 prot_P47989 => H2O2 + urate | cytosol | - | XDH | -
(No1) | PRPP + xanthine + 9.5785e-05 prot_P00492 => PPi + xanthosine-5-phosphate | cytosol | - | HPRT1 | -
(No1) | ATP + glutamine + H2O + xanthosine-5-phosphate + 0.0001634 prot_P49915 => AMP + glutamate + GMP + 2 H+ + PPi | cytosol | - | GMPS | -
(arm) | GMP + H+ + NADPH => pmet_HMR_4419 | cytosol | - | GMPR2 or GMPR | -
(No1) | pmet_HMR_4419 + 0.00011111 prot_Q9P2T1 => IMP + NADP+ + NH3 | cytosol | - | GMPR2 | -
(arm) | H2O + IMP + NAD+ => pmet_HMR_4040 | cytosol | - | IMPDH1 or IMPDH2 | -
(No1) | pmet_HMR_4040 + 0.00023148 prot_P20839 => H+ + NADH + xanthosine-5-phosphate | cytosol | - | IMPDH1 | -
(No1) | ATP + NH3 + xanthosine-5-phosphate + 0.00015432 prot_P49915 => AMP + GMP + H+ + PPi | cytosol | - | GMPS | -
(arm) | GMP + H2O => pmet_HMR_4449 | cytosol | - | ACP3 or NT5C2 or NT5C1A or NT5C3A or NT5C or NT5E or NT5C3B or RBAK or NT5C1B or NT5M or NT5C1B-RDH14 | -
(No1) | 9.6117e-07 prot_P15309 + pmet_HMR_4449 => guanosine + Pi | cytosol | - | ACP3 | -
(No1) | guanosine + Pi + 8.9606e-06 prot_P00491 => guanine + ribose-1-phosphate | cytosol | - | PNP | -
(No1) | guanine + H2O + 2.8935e-07 prot_Q9Y2T3 => NH3 + xanthine | cytosol | - | GDA | -
(reversible) (No1) | ribose-1-phosphate + xanthine + 2.5253e-06 prot_P00491 => Pi + xanthosine | cytosol | - | PNP | -
(No1) | Pi + xanthosine + 6.9444e-05 prot_P00491 => ribose-1-phosphate + xanthine | cytosol | - | PNP | -
(reversible) (No1) | hypoxanthine + ribose-1-phosphate + 2.5253e-06 prot_P00491 => inosine + Pi | cytosol | - | PNP | -
Insosine Kinase | ATP + inosine => ADP + H+ + IMP | cytosol | 2.7.1.73 | - | -
(arm) | aspartate + GTP + IMP => pmet_HMR_4042 | cytosol | - | ADSS2 or ADSS1 | -
(No1) | pmet_HMR_4042 + 5.0505e-05 prot_P30520 => adenylosuccinate + GDP + 2 H+ + Pi | cytosol | - | ADSS2 | -
(reversible) (arm) | adenylosuccinate => pmet_HMR_4412_REV | cytosol | - | TNRC6B or ADSL | -
(reversible) (No1) | 8.0515e-06 prot_Q9UPQ9 + pmet_HMR_4412_REV => AMP + fumarate | cytosol | - | TNRC6B | -
(arm) | AMP + fumarate => pmet_HMR_4412 | cytosol | - | TNRC6B or ADSL | -
(No1) | pmet_HMR_4412 + 8.0515e-06 prot_Q9UPQ9 => adenylosuccinate | cytosol | - | TNRC6B | -
(No2) | pmet_HMR_4412 + 8.0515e-06 prot_P30566 => adenylosuccinate | cytosol | - | ADSL | -
(arm) | AICAR + fumarate => pmet_HMR_4812 | cytosol | - | TNRC6B or ADSL | -
(No1) | 8.0515e-06 prot_Q9UPQ9 + pmet_HMR_4812 => SAICAR | cytosol | - | TNRC6B | -
(reversible) (arm) | SAICAR => pmet_HMR_4812_REV | cytosol | - | TNRC6B or ADSL | -
(reversible) (No1) | 8.0515e-06 prot_Q9UPQ9 + pmet_HMR_4812_REV => AICAR + fumarate | cytosol | - | TNRC6B | -
(No1) | 10-formyl-THF + AICAR + 1.8519e-05 prot_P31939 => FAICAR + THF | cytosol | - | ATIC | -
(No1) | FAICAR + 1.8519e-05 prot_P31939 => H2O + IMP | cytosol | - | ATIC | -
(arm) | H2O + IMP => pmet_HMR_4417 | cytosol | - | ACP3 or NT5C2 or NT5C1A or NT5C3A or NT5C or NT5E or NT5C3B or RBAK or NT5C1B or NT5M or NT5C1B-RDH14 | -
(No1) | 9.6117e-07 prot_P15309 + pmet_HMR_4417 => inosine + Pi | cytosol | - | ACP3 | -
(No1) | inosine + Pi + 4.9603e-06 prot_P00491 => hypoxanthine + ribose-1-phosphate | cytosol | - | PNP | -
(No1) | H2O + hypoxanthine + O2 + 9.2593e-06 prot_P47989 => H2O2 + xanthine | cytosol | - | XDH | -
(reversible) (No1) | hypoxanthine + PRPP + 3.268e-05 prot_P00492 => IMP + PPi | cytosol | - | HPRT1 | -
(No1) | IMP + PPi + 0.0073099 prot_P00492 => hypoxanthine + PRPP | cytosol | - | HPRT1 | -
(No1) | glutamine + H2O + PRPP + 2.5253e-06 prot_Q06203 => 5-phosphoribosylamine + glutamate + PPi | cytosol | - | PPAT | -
(No1) | 5-phosphoribosylamine + ATP + glycine + 1.7361e-05 prot_P22102 => ADP + GAR + H+ + Pi | cytosol | - | GART | -
(reversible) (No1) | adenine + PRPP + 2.5253e-06 prot_P07741 => AMP + PPi | cytosol | - | APRT | -
(reversible) (No1) | guanine + PRPP + 1.0893e-05 prot_P00492 => GMP + PPi | cytosol | - | HPRT1 | -
(No1) | GMP + PPi + 1.0893e-05 prot_P00492 => guanine + PRPP | cytosol | - | HPRT1 | -
(reversible) (No1) | guanine + ribose-1-phosphate + 5.787e-06 prot_P00491 => guanosine + Pi | cytosol | - | PNP | -
(reversible) (No1) | ATP + GMP + 2.1368e-06 prot_Q16774 => ADP + GDP | cytosol | - | GUK1 | -
(reversible) (No1) | H2O + IMP + 1.8519e-05 prot_P31939 => FAICAR | cytosol | - | ATIC | -
(reversible) (No1) | FAICAR + THF + 1.8519e-05 prot_P31939 => 10-formyl-THF + AICAR | cytosol | - | ATIC | -
(No2) | 9.6117e-07 prot_P49902 + pmet_HMR_4417 => inosine + Pi | cytosol | - | NT5C2 | -
(No3) | 9.6117e-07 prot_Q9BXI3 + pmet_HMR_4417 => inosine + Pi | cytosol | - | NT5C1A | -
(No4) | 9.6117e-07 prot_Q9H0P0 + pmet_HMR_4417 => inosine + Pi | cytosol | - | NT5C3A | -
(No5) | 2.8607e-07 prot_Q8TCD5 + pmet_HMR_4417 => inosine + Pi | cytosol | - | NT5C | -
(No6) | 9.6117e-07 prot_P21589 + pmet_HMR_4417 => inosine + Pi | cytosol | - | NT5E | -
(No7) | 9.6117e-07 prot_Q969T7 + pmet_HMR_4417 => inosine + Pi | cytosol | - | NT5C3B | -
(No8) | 2.8607e-07 prot_Q9NYW8 + pmet_HMR_4417 => inosine + Pi | cytosol | - | RBAK | -
(No9) | 9.6117e-07 prot_Q96P26 + pmet_HMR_4417 => inosine + Pi | cytosol | - | NT5C1B | -
(No10) | 2.8607e-07 prot_Q9NPB1 + pmet_HMR_4417 => inosine + Pi | cytosol | - | NT5M | -
(reversible) (No2) | 8.0515e-06 prot_P30566 + pmet_HMR_4812_REV => AICAR + fumarate | cytosol | - | ADSL | -
(No2) | 8.0515e-06 prot_P30566 + pmet_HMR_4812 => SAICAR | cytosol | - | ADSL | -
(reversible) (No2) | 8.0515e-06 prot_P30566 + pmet_HMR_4412_REV => AMP + fumarate | cytosol | - | ADSL | -
(No2) | pmet_HMR_4042 + 5.0505e-05 prot_Q8N142 => adenylosuccinate + GDP + 2 H+ + Pi | cytosol | - | ADSS1 | -
(No2) | 9.6117e-07 prot_P49902 + pmet_HMR_4449 => guanosine + Pi | cytosol | - | NT5C2 | -
(No3) | 9.6117e-07 prot_Q9BXI3 + pmet_HMR_4449 => guanosine + Pi | cytosol | - | NT5C1A | -
(No4) | 9.6117e-07 prot_Q9H0P0 + pmet_HMR_4449 => guanosine + Pi | cytosol | - | NT5C3A | -
(No5) | 2.8607e-07 prot_Q8TCD5 + pmet_HMR_4449 => guanosine + Pi | cytosol | - | NT5C | -
(No6) | 9.6117e-07 prot_P21589 + pmet_HMR_4449 => guanosine + Pi | cytosol | - | NT5E | -
(No7) | 9.6117e-07 prot_Q969T7 + pmet_HMR_4449 => guanosine + Pi | cytosol | - | NT5C3B | -
(No8) | 2.8607e-07 prot_Q9NYW8 + pmet_HMR_4449 => guanosine + Pi | cytosol | - | RBAK | -
(No9) | 9.6117e-07 prot_Q96P26 + pmet_HMR_4449 => guanosine + Pi | cytosol | - | NT5C1B | -
(No10) | 2.8607e-07 prot_Q9NPB1 + pmet_HMR_4449 => guanosine + Pi | cytosol | - | NT5M | -
(arm) | H2O + xanthosine-5-phosphate => pmet_HMR_4705 | cytosol | - | ACP3 or NT5C2 or NT5C1A or NT5C3A or NT5C or NT5E or NT5C3B or RBAK or NT5C1B or NT5M or NT5C1B-RDH14 | -
(No1) | 9.6117e-07 prot_P15309 + pmet_HMR_4705 => Pi + xanthosine | cytosol | - | ACP3 | -
(No2) | 9.6117e-07 prot_P49902 + pmet_HMR_4705 => Pi + xanthosine | cytosol | - | NT5C2 | -
(No3) | 9.6117e-07 prot_Q9BXI3 + pmet_HMR_4705 => Pi + xanthosine | cytosol | - | NT5C1A | -
(No4) | 9.6117e-07 prot_Q9H0P0 + pmet_HMR_4705 => Pi + xanthosine | cytosol | - | NT5C3A | -
(No5) | 2.8607e-07 prot_Q8TCD5 + pmet_HMR_4705 => Pi + xanthosine | cytosol | - | NT5C | -
(No6) | 9.6117e-07 prot_P21589 + pmet_HMR_4705 => Pi + xanthosine | cytosol | - | NT5E | -
(No7) | 9.6117e-07 prot_Q969T7 + pmet_HMR_4705 => Pi + xanthosine | cytosol | - | NT5C3B | -
(No8) | 2.8607e-07 prot_Q9NYW8 + pmet_HMR_4705 => Pi + xanthosine | cytosol | - | RBAK | -
(No9) | 9.6117e-07 prot_Q96P26 + pmet_HMR_4705 => Pi + xanthosine | cytosol | - | NT5C1B | -
(No10) | 2.8607e-07 prot_Q9NPB1 + pmet_HMR_4705 => Pi + xanthosine | cytosol | - | NT5M | -
(No2) | pmet_HMR_4040 + 0.00023148 prot_P12268 => H+ + NADH + xanthosine-5-phosphate | cytosol | - | IMPDH2 | -
(No2) | pmet_HMR_4419 + 0.00011111 prot_P36959 => IMP + NADP+ + NH3 | cytosol | - | GMPR | -
(reversible) (No2) | 2.5253e-06 prot_P00491 + pmet_HMR_4709_REV => 2-deoxy-D-ribose-1-phosphate + hypoxanthine | cytosol | - | PNP | -
(No2) | 1.5432e-06 prot_P00813 + pmet_HMR_4694 => deoxyinosine + NH3 | cytosol | - | ADA | -
(reversible) (arm) | deoxyadenosine + Pi => pmet_HMR_4695_REV | cytosol | - | TYMP or PNP | -
(reversible) (No1) | 3.3875e-05 prot_P19971 + pmet_HMR_4695_REV => 2-deoxy-D-ribose-1-phosphate + adenine | cytosol | - | TYMP | -
HMR_9797 | adenine + H2O => hypoxanthine + NH3 | cytosol | - | - | -
(reversible) (No2) | 2.5253e-06 prot_P00491 + pmet_HMR_4695_REV => 2-deoxy-D-ribose-1-phosphate + adenine | cytosol | - | PNP | -
(No2) | 2.5253e-06 prot_P00491 + pmet_HMR_4695 => deoxyadenosine + Pi | cytosol | - | PNP | -
(reversible) (No2) | 2.5253e-06 prot_P00491 + pmet_HMR_4603_REV => 2-deoxy-D-ribose-1-phosphate + guanine | cytosol | - | PNP | -
(No2) | 9.6117e-07 prot_P49902 + pmet_HMR_4602 => deoxyguanosine + Pi | cytosol | - | NT5C2 | -
(No3) | 9.6117e-07 prot_Q9BXI3 + pmet_HMR_4602 => deoxyguanosine + Pi | cytosol | - | NT5C1A | -
(No4) | 9.6117e-07 prot_Q9H0P0 + pmet_HMR_4602 => deoxyguanosine + Pi | cytosol | - | NT5C3A | -
(No5) | 2.8607e-07 prot_Q8TCD5 + pmet_HMR_4602 => deoxyguanosine + Pi | cytosol | - | NT5C | -
(No6) | 9.6117e-07 prot_P21589 + pmet_HMR_4602 => deoxyguanosine + Pi | cytosol | - | NT5E | -
(No7) | 9.6117e-07 prot_Q969T7 + pmet_HMR_4602 => deoxyguanosine + Pi | cytosol | - | NT5C3B | -
(No8) | 2.8607e-07 prot_Q9NYW8 + pmet_HMR_4602 => deoxyguanosine + Pi | cytosol | - | RBAK | -
(No9) | 9.6117e-07 prot_Q96P26 + pmet_HMR_4602 => deoxyguanosine + Pi | cytosol | - | NT5C1B | -
(No10) | 2.8607e-07 prot_Q9NPB1 + pmet_HMR_4602 => deoxyguanosine + Pi | cytosol | - | NT5M | -
(No2) | 3.5476e-07 prot_O00746 + pmet_HMR_4570 => ATP + dGDP | cytosol | - | NME4 | -
(No3) | 1.055e-07 prot_P56597 + pmet_HMR_4570 => ATP + dGDP | cytosol | - | NME5 | -
(No4) | 3.5476e-07 prot_Q9Y5B8 + pmet_HMR_4570 => ATP + dGDP | cytosol | - | NME7 | -
(No5) | 3.5476e-07 prot_O75414 + pmet_HMR_4570 => ATP + dGDP | cytosol | - | NME6 | -
(No6) | 3.5476e-07 prot_P15531 + pmet_HMR_4570 => ATP + dGDP | cytosol | - | NME1 | -
(No7) | 1.055e-07 prot_P22392 + pmet_HMR_4570 => ATP + dGDP | cytosol | - | NME2 | -
(No2) | 2.3501e-07 prot_P30613 + pmet_HMR_4573 => dGTP + pyruvate | cytosol | - | PKLR | -
(arm) | adenosine + ATP => pmet_HMR_4012 | cytosol | - | ADK or DCK | -
(No1) | pmet_HMR_4012 + 0.00055556 prot_P55263 => ADP + AMP + H+ | cytosol | - | ADK | -
(No2) | pmet_HMR_4012 + 0.00069444 prot_P27707 => ADP + AMP + H+ | cytosol | - | DCK | -
(arm) | adenosine + H2O => pmet_HMR_4481 | cytosol | - | ADA2 or ADA | -
(No1) | pmet_HMR_4481 + 1.5432e-06 prot_Q9NZK5 => inosine + NH3 | cytosol | - | ADA2 | -
(No2) | pmet_HMR_4481 + 1.5432e-06 prot_P00813 => inosine + NH3 | cytosol | - | ADA | -
(No2) | pmet_HMR_4010 + 9.6117e-07 prot_P49902 => adenosine + Pi | cytosol | - | NT5C2 | -
(No3) | pmet_HMR_4010 + 9.6117e-07 prot_Q9BXI3 => adenosine + Pi | cytosol | - | NT5C1A | -
(No4) | pmet_HMR_4010 + 9.6117e-07 prot_Q9H0P0 => adenosine + Pi | cytosol | - | NT5C3A | -
(No5) | pmet_HMR_4010 + 2.8607e-07 prot_Q8TCD5 => adenosine + Pi | cytosol | - | NT5C | -
(No6) | pmet_HMR_4010 + 9.6117e-07 prot_P21589 => adenosine + Pi | cytosol | - | NT5E | -
(No7) | pmet_HMR_4010 + 9.6117e-07 prot_Q969T7 => adenosine + Pi | cytosol | - | NT5C3B | -
(No8) | pmet_HMR_4010 + 2.8607e-07 prot_Q9NYW8 => adenosine + Pi | cytosol | - | RBAK | -
(No9) | pmet_HMR_4010 + 9.6117e-07 prot_Q96P26 => adenosine + Pi | cytosol | - | NT5C1B | -
(No10) | pmet_HMR_4010 + 2.8607e-07 prot_Q9NPB1 => adenosine + Pi | cytosol | - | NT5M | -
(arm) | AMP + H2O => pmet_HMR_4081 | extracellular | - | ACP3 or NT5C2 or NT5C1A or NT5C3A or NT5C or NT5E or NT5C3B or RBAK or NT5C1B or NT5M or NT5C1B-RDH14 | -
(No1) | 9.6117e-07 prot_P15309 [cytosol] + pmet_HMR_4081 [extracellular] => adenosine [extracellular] + Pi [extracellular] | several | - | ACP3 | -
(arm) | adenosine + H2O => pmet_HMR_4482 | extracellular | - | ADA2 or ADA | -
(No1) | 1.5432e-06 prot_Q9NZK5 [cytosol] + pmet_HMR_4482 [extracellular] => inosine [extracellular] + NH3 [extracellular] | several | - | ADA2 | -
(No2) | 1.5432e-06 prot_P00813 [cytosol] + pmet_HMR_4482 [extracellular] => inosine [extracellular] + NH3 [extracellular] | several | - | ADA | -
(No2) | 9.6117e-07 prot_P49902 [cytosol] + pmet_HMR_4081 [extracellular] => adenosine [extracellular] + Pi [extracellular] | several | - | NT5C2 | -
(No3) | 9.6117e-07 prot_Q9BXI3 [cytosol] + pmet_HMR_4081 [extracellular] => adenosine [extracellular] + Pi [extracellular] | several | - | NT5C1A | -
(No4) | 9.6117e-07 prot_Q9H0P0 [cytosol] + pmet_HMR_4081 [extracellular] => adenosine [extracellular] + Pi [extracellular] | several | - | NT5C3A | -
(No5) | 2.8607e-07 prot_Q8TCD5 [cytosol] + pmet_HMR_4081 [extracellular] => adenosine [extracellular] + Pi [extracellular] | several | - | NT5C | -
(No6) | 9.6117e-07 prot_P21589 [cytosol] + pmet_HMR_4081 [extracellular] => adenosine [extracellular] + Pi [extracellular] | several | - | NT5E | -
(No7) | 9.6117e-07 prot_Q969T7 [cytosol] + pmet_HMR_4081 [extracellular] => adenosine [extracellular] + Pi [extracellular] | several | - | NT5C3B | -
(No8) | 2.8607e-07 prot_Q9NYW8 [cytosol] + pmet_HMR_4081 [extracellular] => adenosine [extracellular] + Pi [extracellular] | several | - | RBAK | -
(No9) | 9.6117e-07 prot_Q96P26 [cytosol] + pmet_HMR_4081 [extracellular] => adenosine [extracellular] + Pi [extracellular] | several | - | NT5C1B | -
(No10) | 2.8607e-07 prot_Q9NPB1 [cytosol] + pmet_HMR_4081 [extracellular] => adenosine [extracellular] + Pi [extracellular] | several | - | NT5M | -
(arm) | AMP + H2O => pmet_HMR_4082 | mitochondria | - | ACP3 or NT5C2 or NT5C1A or NT5C3A or NT5C or NT5E or NT5C3B or RBAK or NT5C1B or NT5M or NT5C1B-RDH14 | -
(No1) | 9.6117e-07 prot_P15309 [cytosol] + pmet_HMR_4082 [mitochondria] => adenosine [mitochondria] + Pi [mitochondria] | several | - | ACP3 | -
(No2) | 9.6117e-07 prot_P49902 [cytosol] + pmet_HMR_4082 [mitochondria] => adenosine [mitochondria] + Pi [mitochondria] | several | - | NT5C2 | -
(No3) | 9.6117e-07 prot_Q9BXI3 [cytosol] + pmet_HMR_4082 [mitochondria] => adenosine [mitochondria] + Pi [mitochondria] | several | - | NT5C1A | -
(No4) | 9.6117e-07 prot_Q9H0P0 [cytosol] + pmet_HMR_4082 [mitochondria] => adenosine [mitochondria] + Pi [mitochondria] | several | - | NT5C3A | -
(No5) | 2.8607e-07 prot_Q8TCD5 [cytosol] + pmet_HMR_4082 [mitochondria] => adenosine [mitochondria] + Pi [mitochondria] | several | - | NT5C | -
(No6) | 9.6117e-07 prot_P21589 [cytosol] + pmet_HMR_4082 [mitochondria] => adenosine [mitochondria] + Pi [mitochondria] | several | - | NT5E | -
(No7) | 9.6117e-07 prot_Q969T7 [cytosol] + pmet_HMR_4082 [mitochondria] => adenosine [mitochondria] + Pi [mitochondria] | several | - | NT5C3B | -
(No8) | 2.8607e-07 prot_Q9NYW8 [cytosol] + pmet_HMR_4082 [mitochondria] => adenosine [mitochondria] + Pi [mitochondria] | several | - | RBAK | -
(No9) | 9.6117e-07 prot_Q96P26 [cytosol] + pmet_HMR_4082 [mitochondria] => adenosine [mitochondria] + Pi [mitochondria] | several | - | NT5C1B | -
(No10) | 2.8607e-07 prot_Q9NPB1 [cytosol] + pmet_HMR_4082 [mitochondria] => adenosine [mitochondria] + Pi [mitochondria] | several | - | NT5M | -
(No1) | ADP + GDP + 2.1368e-06 prot_Q16774 => ATP + GMP | cytosol | - | GUK1 | -
(arm) | GTP => pmet_HMR_4022 | cytosol | - | (GUCY1B1 and GUCY1A1) or GUCY2C or ADCY2 or GUCY2F or ADCY7 or ADCY4 or GUCY2D or ADCY3 or ADCY10 or GUCY1A2 or ADCY8 or NPR2 or ADCY9 or ADCY1 or NPR1 or ADCY5 or ADCY6 | -
(No1) | 9.6787e-06 prot_Q02108 + 9.6787e-06 prot_Q02153 + pmet_HMR_4022 => cGMP + PPi | cytosol | - | GUCY1B1 and GUCY1A1 | -
(arm) | cGMP + H2O => pmet_HMR_4048 | cytosol | - | PDE4A or PDE8A or PDE6C or PDE4C or ENSG00000112541 or PDE8B or PDE4D or PDE1A or PDE1B or PDE11A or PDE6A or PDE6B or IL18BP or PDE5A or PDE6H or PDE3B or PDE1C or PDE6D or PDE9A or PDE7B or PDE3A or PDE4B or PDE6G or PDE2A or PDE7A | -
(No1) | 0.00023343 prot_P27815 + pmet_HMR_4048 => GMP + H+ | cytosol | - | PDE4A | -
(No2) | 0.00023343 prot_O60658 + pmet_HMR_4048 => GMP + H+ | cytosol | - | PDE8A | -
(No3) | 0.00012626 prot_P51160 + pmet_HMR_4048 => GMP + H+ | cytosol | - | PDE6C | -
(No4) | 0.00023343 prot_Q08493 + pmet_HMR_4048 => GMP + H+ | cytosol | - | PDE4C | -
(No5) | 0.00012626 prot_Q9Y233 + pmet_HMR_4048 => GMP + H+ | cytosol | - | ENSG00000112541 | -
(No6) | 0.00023343 prot_O95263 + pmet_HMR_4048 => GMP + H+ | cytosol | - | PDE8B | -
(No7) | 0.00023343 prot_Q08499 + pmet_HMR_4048 => GMP + H+ | cytosol | - | PDE4D | -
(No8) | 4.1646e-07 prot_P54750 + pmet_HMR_4048 => GMP + H+ | cytosol | - | PDE1A | -
(No9) | 4.1646e-07 prot_Q01064 + pmet_HMR_4048 => GMP + H+ | cytosol | - | PDE1B | -
(No10) | 0.00012626 prot_Q9HCR9 + pmet_HMR_4048 => GMP + H+ | cytosol | - | PDE11A | -
(No11) | 0.00012626 prot_P16499 + pmet_HMR_4048 => GMP + H+ | cytosol | - | PDE6A | -
(No12) | 0.00012626 prot_P35913 + pmet_HMR_4048 => GMP + H+ | cytosol | - | PDE6B | -
(No13) | 0.00012626 prot_O95998 + pmet_HMR_4048 => GMP + H+ | cytosol | - | IL18BP | -
(No14) | 0.00012626 prot_O76074 + pmet_HMR_4048 => GMP + H+ | cytosol | - | PDE5A | -
(No15) | 0.00012626 prot_Q13956 + pmet_HMR_4048 => GMP + H+ | cytosol | - | PDE6H | -
(No16) | 4.1646e-07 prot_Q13370 + pmet_HMR_4048 => GMP + H+ | cytosol | - | PDE3B | -
(No17) | 4.1646e-07 prot_Q14123 + pmet_HMR_4048 => GMP + H+ | cytosol | - | PDE1C | -
(No18) | 0.00012626 prot_O43924 + pmet_HMR_4048 => GMP + H+ | cytosol | - | PDE6D | -
(No19) | 0.00012626 prot_O76083 + pmet_HMR_4048 => GMP + H+ | cytosol | - | PDE9A | -
(No20) | 0.00023343 prot_Q9NP56 + pmet_HMR_4048 => GMP + H+ | cytosol | - | PDE7B | -
(No21) | 4.1646e-07 prot_Q14432 + pmet_HMR_4048 => GMP + H+ | cytosol | - | PDE3A | -
(No22) | 0.00023343 prot_Q07343 + pmet_HMR_4048 => GMP + H+ | cytosol | - | PDE4B | -
(No23) | 0.00012626 prot_P18545 + pmet_HMR_4048 => GMP + H+ | cytosol | - | PDE6G | -
(No24) | 4.1646e-07 prot_O00408 + pmet_HMR_4048 => GMP + H+ | cytosol | - | PDE2A | -
(No25) | 0.00023343 prot_Q13946 + pmet_HMR_4048 => GMP + H+ | cytosol | - | PDE7A | -
(No2) | 9.6787e-06 prot_P25092 + pmet_HMR_4022 => cGMP + PPi | cytosol | - | GUCY2C | -
(No3) | 8.1699e-06 prot_Q08462 + pmet_HMR_4022 => cGMP + PPi | cytosol | - | ADCY2 | -
(No4) | 9.6787e-06 prot_P51841 + pmet_HMR_4022 => cGMP + PPi | cytosol | - | GUCY2F | -
(No5) | 8.1699e-06 prot_P51828 + pmet_HMR_4022 => cGMP + PPi | cytosol | - | ADCY7 | -
(No6) | 8.1699e-06 prot_Q8NFM4 + pmet_HMR_4022 => cGMP + PPi | cytosol | - | ADCY4 | -
(No7) | 9.6787e-06 prot_Q02846 + pmet_HMR_4022 => cGMP + PPi | cytosol | - | GUCY2D | -
(No8) | 8.1699e-06 prot_O60266 + pmet_HMR_4022 => cGMP + PPi | cytosol | - | ADCY3 | -
(No9) | 8.1699e-06 prot_Q96PN6 + pmet_HMR_4022 => cGMP + PPi | cytosol | - | ADCY10 | -
(No10) | 9.6787e-06 prot_P33402 + pmet_HMR_4022 => cGMP + PPi | cytosol | - | GUCY1A2 | -
(No11) | 8.1699e-06 prot_P40145 + pmet_HMR_4022 => cGMP + PPi | cytosol | - | ADCY8 | -
(No12) | 9.6787e-06 prot_P20594 + pmet_HMR_4022 => cGMP + PPi | cytosol | - | NPR2 | -
(No13) | 8.1699e-06 prot_O60503 + pmet_HMR_4022 => cGMP + PPi | cytosol | - | ADCY9 | -
(No14) | 8.1699e-06 prot_Q08828 + pmet_HMR_4022 => cGMP + PPi | cytosol | - | ADCY1 | -
(No15) | 9.6787e-06 prot_P16066 + pmet_HMR_4022 => cGMP + PPi | cytosol | - | NPR1 | -
(No16) | 8.1699e-06 prot_O95622 + pmet_HMR_4022 => cGMP + PPi | cytosol | - | ADCY5 | -
(No17) | 8.1699e-06 prot_O43306 + pmet_HMR_4022 => cGMP + PPi | cytosol | - | ADCY6 | -
(arm) | AMP + H2O => pmet_HMR_4080 | cytosol | - | AMPD2 or AMPD1 or AMPD3 | -
(No1) | pmet_HMR_4080 + 2.8935e-07 prot_Q01433 => IMP + NH3 | cytosol | - | AMPD2 | -
(No2) | pmet_HMR_4080 + 2.8935e-07 prot_P23109 => IMP + NH3 | cytosol | - | AMPD1 | -
(No3) | pmet_HMR_4080 + 2.8935e-07 prot_Q01432 => IMP + NH3 | cytosol | - | AMPD3 | -
(No1) | AMP + PPi + 2.5253e-06 prot_P07741 => adenine + PRPP | cytosol | - | APRT | -
(No1) | AMP [extracellular] + PPi [extracellular] + 2.5253e-06 prot_P07741 [cytosol] => adenine [extracellular] + PRPP [extracellular] | several | - | APRT | -
(reversible) (No1) | adenine [extracellular] + PRPP [extracellular] + 2.5253e-06 prot_P07741 [cytosol] => AMP [extracellular] + PPi [extracellular] | several | - | APRT | -
(arm) | GDP + H2O => pmet_HMR_4134 | extracellular | - | ENTPD2 or ENTPD1 or ENTPD3 or CANT1 or ENTPD5 or ENTPD8 or ENTPD4 or ENTPD6 | -
(No1) | 0.030864 prot_Q9Y5L3 [cytosol] + pmet_HMR_4134 [extracellular] => GMP [extracellular] + H+ [extracellular] + Pi [extracellular] | several | - | ENTPD2 | -
(arm) | GMP + H2O => pmet_HMR_4450 | extracellular | - | ACP3 or NT5C2 or NT5C1A or NT5C3A or NT5C or NT5E or NT5C3B or RBAK or NT5C1B or NT5M or NT5C1B-RDH14 | -

Subsystem: Purine metabolism